# Protein homeostasis > ubiquitin-proteasome system > ubiquitin-fold protein deconjugation > RUB deconjugation > COP9 signalosome complex > component CSN7

Organism: Lolium perenne
Source: MapMan bin assignment (PLAZA 5.0)

Genes assigned to this bin (1):
- V3.Lp_chr2_0G8556

Identifier: 19.2.3.3.1.7
Parent bin: Protein homeostasis > ubiquitin-proteasome system > ubiquitin-fold protein deconjugation > RUB deconjugation > COP9 signalosome complex
